Glutathione metabolism - Borreliella garinii CIP 103362
KEGG pathway bgc00480
Organism: Borreliella garinii CIP 103362 (Prokaryotes > Bacteria > Spirochaetota > Borreliella)
The steps and any description are KEGG's general ones. This genome's genes are matched to them by orthology.
Class: Metabolism > Metabolism of other amino acids

## Reactions
* Cys-Gly => Glycine + L-Cysteine. Cys-Gly + H2O <=> L-Cysteine + Glycine (R00899, EC 3.4.13.-). Catalysed by dipeptidase D: BLA33_01225.
* R-S-Cysteinylglycine => S-Substituted L-cysteine + Glycine. R-S-Cysteinylglycine + H2O <=> S-Substituted L-cysteine + Glycine (R04951, EC 3.4.13.-). Catalysed by dipeptidase D: BLA33_01225.
* NADP+ => NADPH. 6-Phospho-D-gluconate + NADP+ <=> D-Ribulose 5-phosphate + CO2 + NADPH + H+ (R01528, EC 1.1.1.44). Catalysed by 6-phosphogluconate dehydrogenase: BLA33_01470.
* NADP+ => NADPH. beta-D-Glucose 6-phosphate + NADP+ <=> D-Glucono-1,5-lactone 6-phosphate + NADPH + H+ (R02736, EC 1.1.1.363, 1.1.1.49). Catalysed by glucose-6-phosphate 1-dehydrogenase: BLA33_01055.
